4-amino-4-deoxy-beta-L-arabinose-lipid A biosynthesis in Pectobacterium fontis

Class: Lipopolysaccharide metabolism. Proteins placed by automatic annotation (unreviewed entries).

Other members. Genes: arnT (OI69_03525, A0A7V8ILF0)
